Membrane Lipid Metabolism in Wenyingzhuangia fucanilytica CZ1127
Subsystem of EMBL GEMs Wenyingzhuangia fucanilytica CZ1127, a genome-scale metabolic model of Wenyingzhuangia fucanilytica CZ1127. It holds 41 reactions and 18 genes.
The model file names no subsystems; reactions are grouped by the subsystem or pathway that their identifiers have in BiGG, VMH, KEGG or MetaCyc, so a group may be only a fragment of its pathway.

1. Acetyl-CoA C-acyltransferase (decanoyl-CoA) (r) (ACACT5r), EC 2.3.1.9
   3-Oxododecanoyl-CoA + CoA -> Acetyl-CoA + Decanoyl-CoA (n-C10:0CoA)  (cytosol)
   Genes: WP_068825593.1 or WP_068827613.1

2. Acetyl-CoA C-acetyltransferase (ACACT1r), EC 2.3.1.9
   2 Acetyl-CoA <-> Acetoacetyl-CoA + CoA  (cytosol)
   Genes: WP_068825593.1 or WP_068827613.1

3. Acetyl-CoA C-acyltransferase (butanoyl-CoA) (r) (ACACT2r), EC 2.3.1.9
   Acetyl-CoA + Butanoyl-CoA <-> 3-Oxohexanoyl-CoA + CoA  (cytosol)
   Genes: WP_068825593.1 or WP_068827613.1

4. 3-hydroxyacyl-CoA dehydrogenase (3-oxohexanoyl-CoA) (HACD2), EC 1.1.1.35
   3-Oxohexanoyl-CoA + H+ + NADH <-> (S)-3-Hydroxyhexanoyl-CoA + NAD+  (cytosol)
   Genes: WP_068825595.1

5. 3-hydroxyacyl-CoA dehydratase (3-hydroxyhexanoyl-CoA) (ECOAH2), EC 4.2.1.74
   (S)-3-Hydroxyhexanoyl-CoA <-> H2O + Trans-Hex-2-enoyl-CoA  (cytosol)
   Genes: WP_068824036.1

6. Acyl-CoA dehydrogenase (hexanoyl-CoA) (ACOAD2f), EC 1.3.99.3
   FAD + Hexanoyl-CoA (n-C6:0CoA) <-> FADH2 + Trans-Hex-2-enoyl-CoA  (cytosol)
   Genes: WP_068824277.1

7. Acetyl-CoA C-acyltransferase (hexanoyl-CoA) (r) (ACACT3r), EC 2.3.1.9
   Acetyl-CoA + Hexanoyl-CoA (n-C6:0CoA) <-> 3-Oxooctanoyl-CoA + CoA  (cytosol)
   Genes: WP_068825593.1 or WP_068827613.1

8. 3-hydroxyacyl-CoA dehydrogenase (3-oxooctanoyl-CoA) (HACD3), EC 1.1.1.35
   3-Oxooctanoyl-CoA + H+ + NADH <-> (S)-3-Hydroxyoctanoyl-CoA + NAD+  (cytosol)
   Genes: WP_068825595.1

9. 3-hydroxyacyl-CoA dehydratase (3-hydroxyoctanoyl-CoA) (ECOAH3), EC 4.2.1.74
   (S)-3-Hydroxyoctanoyl-CoA <-> H2O + Trans-Oct-2-enoyl-CoA  (cytosol)
   Genes: WP_068824036.1

10. Acyl-CoA dehydrogenase (octanoyl-CoA) (ACOAD3f), EC 1.3.99.3
   FAD + Octanoyl-CoA (n-C8:0CoA) <-> FADH2 + Trans-Oct-2-enoyl-CoA  (cytosol)
   Genes: WP_068824277.1

11. Acetyl-CoA C-acyltransferase (octanoyl-CoA) (r) (ACACT4r), EC 2.3.1.9
   Acetyl-CoA + Octanoyl-CoA (n-C8:0CoA) <-> 3-Oxodecanoyl-CoA + CoA  (cytosol)
   Genes: WP_068825593.1 or WP_068827613.1

12. 3-hydroxyacyl-CoA dehydrogenase (3-oxodecanoyl-CoA) (HACD4), EC 1.1.1.35
   3-Oxodecanoyl-CoA + H+ + NADH <-> (S)-3-Hydroxydecanoyl-CoA + NAD+  (cytosol)
   Genes: WP_068825595.1

13. 3-hydroxyacyl-CoA dehydratase (3-hydroxydecanoyl-CoA) (ECOAH4), EC 4.2.1.74
   (S)-3-Hydroxydecanoyl-CoA <-> Trans-Dec-2-enoyl-CoA + H2O  (cytosol)
   Genes: WP_068824036.1

14. Acyl-CoA dehydrogenase (decanoyl-CoA) (ACOAD4f), EC 1.3.99.3
   Decanoyl-CoA (n-C10:0CoA) + FAD <-> Trans-Dec-2-enoyl-CoA + FADH2  (cytosol)
   Genes: WP_068824277.1

15. Acetyl-CoA C-acyltransferase (dodecanoyl-CoA) (r) (ACACT6r), EC 2.3.1.9
   Acetyl-CoA + Dodecanoyl-CoA (n-C12:0CoA) <-> 3-Oxotetradecanoyl-CoA + CoA  (cytosol)
   Genes: WP_068825593.1 or WP_068827613.1

16. 3-hydroxyacyl-CoA dehydrogenase (3-oxotetradecanoyl-CoA) (HACD6), EC 1.1.1.35
   3-Oxotetradecanoyl-CoA + H+ + NADH <-> (S)-3-Hydroxytetradecanoyl-CoA + NAD+  (cytosol)
   Genes: WP_068825595.1

17. 3-hydroxyacyl-CoA dehydratase (3-hydroxytetradecanoyl-CoA) (ECOAH6), EC 4.2.1.74
   (S)-3-Hydroxytetradecanoyl-CoA <-> H2O + Trans-Tetradec-2-enoyl-CoA  (cytosol)
   Genes: WP_068824036.1

18. Acyl-CoA dehydrogenase (tetradecanoyl-CoA) (ACOAD6f), EC 1.3.99.3
   FAD + Tetradecanoyl-CoA (n-C14:0CoA) <-> FADH2 + Trans-Tetradec-2-enoyl-CoA  (cytosol)
   Genes: WP_068824277.1

19. 3-cis-2-trans-enoyl-CoA isomerase (CTECOAI6), EC 5.3.3.8
   Tetradecenoyl-CoA (n-C14:1CoA) <-> Trans-Tetradec-2-enoyl-CoA  (cytosol)
   Genes: WP_068824036.1

20. Acetyl-CoA C-acyltransferase (tetradecanoyl-CoA) (r) (ACACT7r), EC 2.3.1.9
   Acetyl-CoA + Tetradecanoyl-CoA (n-C14:0CoA) <-> 3-Oxohexadecanoyl-CoA + CoA  (cytosol)
   Genes: WP_068825593.1 or WP_068827613.1

21. 3-hydroxyacyl-CoA dehydrogenase (3-oxohexadecanoyl-CoA) (HACD7), EC 1.1.1.35
   3-Oxohexadecanoyl-CoA + H+ + NADH <-> (S)-3-Hydroxyhexadecanoyl-CoA + NAD+  (cytosol)
   Genes: WP_068825595.1

22. 3-hydroxyacyl-CoA dehydratase (3-hydroxyhexadecanoyl-CoA) (ECOAH7), EC 4.2.1.74
   (S)-3-Hydroxyhexadecanoyl-CoA <-> H2O + Trans-Hexadec-2-enoyl-CoA  (cytosol)
   Genes: WP_068824036.1

23. Acyl-CoA dehydrogenase (hexadecanoyl-CoA) (ACOAD7f), EC 1.3.99.3
   FAD + Palmitoyl-CoA (n-C16:0CoA) <-> FADH2 + Trans-Hexadec-2-enoyl-CoA  (cytosol)
   Genes: WP_068824277.1

24. 3-cis-2-trans-enoyl-CoA isomerase (CTECOAI7), EC 5.3.3.8
   Hexadecenoyl-CoA (n-C16:1CoA) <-> Trans-Hexadec-2-enoyl-CoA  (cytosol)
   Genes: WP_068824036.1

25. Acetyl-CoA acyltransferase (hexadecanoyl-CoA), (r) (ACACT8r)
   3-Oxooctadecanoyl-CoA + CoA <-> Acetyl-CoA + Palmitoyl-CoA (n-C16:0CoA)  (cytosol)
   Genes: WP_068827613.1

26. Acetyl-CoA carboxylase (ACCOAC), EC 6.4.1.2
   Acetyl-CoA + ATP + Bicarbonate -> ADP + H+ + Malonyl-CoA + Phosphate  (cytosol)
   Genes: WP_068824044.1 and WP_068827260.1 and WP_068827515.1 and WP_068827517.1

27. Malonyl-CoA-ACP transacylase (MCOATA), EC 2.3.1.86
   Acyl carrier protein + Malonyl-CoA <-> CoA + Malonyl-[acyl-carrier protein]  (cytosol)
   Genes: WP_068824217.1

28. Beta-ketoacyl-ACP synthase (KAS14), EC 2.3.1.86
   Acetyl-ACP + H+ + Malonyl-[acyl-carrier protein] -> Acyl carrier protein + Acetoacetyl-ACP + CO2  (cytosol)
   Genes: WP_068826727.1 or WP_068827519.1 or WP_068828134.1 or (WP_068826718.1 and WP_068828134.1)

29. Acetyl-CoA ACP transacylase (ACOATA), EC 2.3.1.86
   Acyl carrier protein + Acetyl-CoA <-> Acetyl-ACP + CoA  (cytosol)
   Genes: WP_068826718.1 or WP_068826727.1 or WP_068827519.1 or WP_068828134.1

30. Beta-ketoacyl-ACP synthase (2) (KAS15), EC 2.3.1.180
   Acetyl-CoA + H+ + Malonyl-[acyl-carrier protein] -> Acetoacetyl-ACP + CO2 + CoA  (cytosol)
   Genes: WP_068827519.1 or WP_068828134.1 or (WP_068826718.1 and WP_068828134.1)

31. 3-hydroxy-myristoyl-ACP synthesis (KAS16)
   Dodecanoyl-ACP (n-C12:0ACP) + 2 H+ + Malonyl-[acyl-carrier protein] + NADPH -> (R)-3-Hydroxytetradecanoyl-[acyl-carrier protein] + Acyl carrier protein + CO2 + NADP+  (cytosol)
   Genes: (WP_068825444.1 and WP_068828134.1) or (WP_068824804.1 and WP_068826718.1 and WP_068828134.1) or (WP_068826718.1 and WP_068827314.1 and WP_068828134.1) or (WP_068826718.1 and WP_068828134.1 and WP_068828361.1)

32. Malonyl-ACP decarboxylase (MACPD), EC 4.1.1.87
   H+ + Malonyl-[acyl-carrier protein] -> Acetyl-ACP + CO2  (cytosol)
   Genes: WP_068827519.1 or WP_068828134.1

33. Acyl-CoA dehydrogenase (butanoyl-CoA) (ACOAD1f), EC 1.3.99.3
   Butanoyl-CoA + FAD <-> Crotonoyl-CoA + FADH2  (cytosol)
   Genes: WP_068824277.1

34. 3-hydroxyacyl-CoA dehydratase (3-hydroxybutanoyl-CoA) (ECOAH1), EC 4.2.1.55
   (S)-3-Hydroxybutanoyl-CoA <-> Crotonoyl-CoA + H2O  (cytosol)
   Genes: WP_068824036.1

35. Acyl-CoA dehydrogenase (dodecanoyl-CoA) (ACOAD5f), EC 1.3.99.3
   Dodecanoyl-CoA (n-C12:0CoA) + FAD -> Trans-Dodec-2-enoyl-CoA + FADH2  (cytosol)
   Genes: WP_068824277.1

36. 3-hydroxyacyl-CoA dehydratase (3-hydroxydodecanoyl-CoA) (ECOAH5), EC 4.2.1.74
   (S)-3-Hydroxydodecanoyl-CoA <-> Trans-Dodec-2-enoyl-CoA + H2O  (cytosol)
   Genes: WP_068824036.1

37. Acyl-CoA dehydrogenase (octadecanoyl-CoA) (ACOAD8f)
   FAD + Stearoyl-CoA (n-C18:0CoA) <-> FADH2 + Trans-Octadec-2-enoyl-CoA  (cytosol)
   Genes: WP_068824277.1

38. 3-cis-2-trans-enoyl-CoA isomerase (CTECOAI8), EC 5.3.3.8
   Octadecenoyl-CoA (n-C18:1CoA) <-> Trans-Octadec-2-enoyl-CoA  (cytosol)
   Genes: WP_068824036.1

39. 3-hydroxyacyl-CoA dehydratase (3-hydroxyoctadecanoyl-CoA) (ECOAH8), EC 4.2.1.134
   (S)-3-Hydroxyoctadecanoyl-CoA <-> H2O + Trans-Octadec-2-enoyl-CoA  (cytosol)
   Genes: WP_068824036.1

40. 3-hydroxyacyl-CoA dehydrogenase (3-oxododecanoyl-CoA) (HACD5), EC 1.1.1.35
   3-Oxododecanoyl-CoA + H+ + NADH <-> (S)-3-Hydroxydodecanoyl-CoA + NAD+  (cytosol)
   Genes: WP_068825595.1

41. 3-hydroxyacyl-CoA dehydrogenase (3-oxooctadecanoyl-CoA), peroxisomal (HACD8), EC 1.1.1.35
   3-Oxooctadecanoyl-CoA + H+ + NADH <-> (S)-3-Hydroxyoctadecanoyl-CoA + NAD+  (cytosol)